One subsystem of EMBL GEMs Jeotgalibacillus soli Cunha et al 2012 P9, a genome-scale metabolic model of Jeotgalibacillus soli Cunha et al 2012 P9: 94 reactions and 33 genes.
The model file names no subsystems; reactions are grouped by the subsystem or pathway that their identifiers have in BiGG, VMH, KEGG or MetaCyc, so a group may be only a fragment of its pathway.

1. 3-oxoacyl-[acyl-carrier-protein] reductase (n-C4:0), EC 1.1.1.100
   Acetoacetyl-ACP + H+ + NADPH <=> (3R)-3-Hydroxyacyl-[acyl-carrier protein] + NADP+  (cytosol)
   Genes: WP_041087232.1 or WP_041090031.1 or WP_052474785.1

2. 3-hydroxyacyl-[acyl-carrier-protein] dehydratase (n-C4:0), EC 4.2.1.58
   (3R)-3-Hydroxyacyl-[acyl-carrier protein] => But-2-enoyl-[acyl-carrier protein] + H2O  (cytosol)

3. Enoyl-[acyl-carrier-protein] reductase (NADH) (n-C4:0), EC 2.3.1.-
   But-2-enoyl-[acyl-carrier protein] + H+ + NADH => Butyryl-ACP (n-C4:0ACP) + NAD+  (cytosol)
   Genes: WP_041090918.1

4. 3-oxoacyl-[acyl-carrier-protein] synthase (n-C6:0), EC 2.3.1.86
   Butyryl-ACP (n-C4:0ACP) + H+ + Malonyl-[acyl-carrier protein] => 3-Oxohexanoyl-[acyl-carrier protein] + Acyl carrier protein + CO2  (cytosol)

5. 3-oxoacyl-[acyl-carrier-protein] reductase (n-C6:0), EC 2.3.1.86
   3-Oxohexanoyl-[acyl-carrier protein] + H+ + NADPH <=> (R)-3-Hydroxyhexanoyl-[acyl-carrier protein] + NADP+  (cytosol)
   Genes: WP_041087232.1 or WP_041090031.1 or WP_052474785.1

6. 3-hydroxyacyl-[acyl-carrier-protein] dehydratase (n-C6:0), EC 4.2.1.59
   (R)-3-Hydroxyhexanoyl-[acyl-carrier protein] => H2O + Trans-Hex-2-enoyl-[acyl-carrier protein]  (cytosol)

7. Enoyl-[acyl-carrier-protein] reductase (NADH) (n-C6:0), EC 2.3.1.-
   H+ + NADH + Trans-Hex-2-enoyl-[acyl-carrier protein] => Hexanoyl-ACP (n-C6:0ACP) + NAD+  (cytosol)
   Genes: WP_041090918.1

8. 3-oxoacyl-[acyl-carrier-protein] synthase (n-C8:0), EC 2.3.1.86
   H+ + Hexanoyl-ACP (n-C6:0ACP) + Malonyl-[acyl-carrier protein] => 3-Oxooctanoyl-[acyl-carrier protein] + Acyl carrier protein + CO2  (cytosol)

9. 3-oxoacyl-[acyl-carrier-protein] reductase (n-C8:0), EC 2.3.1.86
   3-Oxooctanoyl-[acyl-carrier protein] + H+ + NADPH <=> (R)-3-Hydroxyoctanoyl-[acyl-carrier protein] + NADP+  (cytosol)
   Genes: WP_041087232.1 or WP_041090031.1 or WP_052474785.1

10. 3-hydroxyacyl-[acyl-carrier-protein] dehydratase (n-C8:0), EC 4.2.1.59
   (R)-3-Hydroxyoctanoyl-[acyl-carrier protein] => H2O + Trans-Oct-2-enoyl-[acyl-carrier protein]  (cytosol)

11. Enoyl-[acyl-carrier-protein] reductase (NADH) (n-C8:0), EC 2.3.1.-
   H+ + NADH + Trans-Oct-2-enoyl-[acyl-carrier protein] => NAD+ + Octanoyl-ACP (n-C8:0ACP)  (cytosol)
   Genes: WP_041090918.1

12. 3-oxoacyl-[acyl-carrier-protein] synthase (n-C10:0), EC 2.3.1.86
   H+ + Malonyl-[acyl-carrier protein] + Octanoyl-ACP (n-C8:0ACP) => 3-Oxodecanoyl-[acyl-carrier protein] + Acyl carrier protein + CO2  (cytosol)

13. 3-oxoacyl-[acyl-carrier-protein] reductase (n-C10:0), EC 2.3.1.86
   3-Oxodecanoyl-[acyl-carrier protein] + H+ + NADPH <=> (R)-3-Hydroxydecanoyl-[acyl-carrier protein] + NADP+  (cytosol)
   Genes: WP_041087232.1 or WP_041090031.1 or WP_052474785.1

14. 3-hydroxyacyl-[acyl-carrier-protein] dehydratase (n-C10:0), EC 4.2.1.59
   (R)-3-Hydroxydecanoyl-[acyl-carrier protein] => H2O + Trans-Dec-2-enoyl-[acyl-carrier protein]  (cytosol)

15. Enoyl-[acyl-carrier-protein] reductase (NADH) (n-C10:0), EC 2.3.1.-
   H+ + NADH + Trans-Dec-2-enoyl-[acyl-carrier protein] => Decanoyl-ACP (n-C10:0ACP) + NAD+  (cytosol)
   Genes: WP_041090918.1

16. Acyl-[acyl-carrier-protein] synthetase (n-C14:0), EC 6.2.1.20
   Acyl carrier protein + ATP + Tetradecanoate (n-C14:0) => AMP + Myristoyl-ACP (n-C14:0ACP) + Diphosphate  (cytosol)

17. 3-oxoacyl-[acyl-carrier-protein] synthase (n-C16:0), EC 2.3.1.86
   H+ + Malonyl-[acyl-carrier protein] + Myristoyl-ACP (n-C14:0ACP) => 3-Oxohexadecanoyl-[acyl-carrier protein] + Acyl carrier protein + CO2  (cytosol)

18. 3-oxoacyl-[acyl-carrier-protein] reductase (n-C16:0), EC 2.3.1.86
   3-Oxohexadecanoyl-[acyl-carrier protein] + H+ + NADPH <=> R-3-hydroxypalmitoyl-[acyl-carrier protein] + NADP+  (cytosol)
   Genes: WP_041087232.1 or WP_041090031.1 or WP_052474785.1

19. 3-hydroxyacyl-[acyl-carrier-protein] dehydratase (n-C16:0), EC 4.2.1.59
   R-3-hydroxypalmitoyl-[acyl-carrier protein] => H2O + Trans-Hexadec-2-enoyl-[acyl-carrier protein]  (cytosol)

20. Enoyl-[acyl-carrier-protein] reductase (NADH) (n-C16:0), EC 1.3.1.9
   H+ + NADH + Trans-Hexadec-2-enoyl-[acyl-carrier protein] => NAD+ + Palmitoyl-ACP (n-C16:0ACP)  (cytosol)
   Genes: WP_041090918.1

21. 3-oxoacyl-[acyl-carrier-protein] synthase (n-C18:0), EC 2.3.1.41
   H+ + Malonyl-[acyl-carrier protein] + Palmitoyl-ACP (n-C16:0ACP) => 3-Oxooctadecanoyl-[acyl-carrier protein] + Acyl carrier protein + CO2  (cytosol)

22. 3-oxoacyl-[acyl-carrier-protein] reductase (n-C18:0), EC 1.1.1.100
   3-Oxooctadecanoyl-[acyl-carrier protein] + H+ + NADPH <=> (R)-3-Hydroxyoctadecanoyl-[acyl-carrier protein] + NADP+  (cytosol)
   Genes: WP_041087232.1 or WP_041090031.1 or WP_052474785.1

23. 3-hydroxyacyl-[acyl-carrier-protein] dehydratase (n-C18:0), EC 4.2.1.61
   (R)-3-Hydroxyoctadecanoyl-[acyl-carrier protein] => H2O + Trans-octadec-2-enoyl-[acyl-carrier protein]  (cytosol)

24. Enoyl-[acyl-carrier-protein] reductase (NADH) (n-C18:0), EC 1.3.1.9
   H+ + NADH + Trans-octadec-2-enoyl-[acyl-carrier protein] => NAD+ + Octadecanoyl-ACP (n-C18:0ACP)  (cytosol)
   Genes: WP_041090918.1

25. Acyl-[acyl-carrier-protein] synthetase  (n-C16:0), EC 6.2.1.20
   Acyl carrier protein + ATP + Hexadecanoate (n-C16:0) => AMP + Palmitoyl-ACP (n-C16:0ACP) + Diphosphate  (cytosol)

26. Acyl-[acyl-carrier-protein] synthetase  (n-C16:1)
   Acyl carrier protein + ATP + Hexadecenoate (n-C16:1) => AMP + Cis-hexadec-9-enoyl-[acyl-carrier protein] (n-C16:1) + Diphosphate  (cytosol)

27. 3-oxoacyl-[acyl-carrier-protein] synthase (n-C18:1), EC 2.3.1.179
   H+ + Cis-hexadec-9-enoyl-[acyl-carrier protein] (n-C16:1) + Malonyl-[acyl-carrier protein] => 3-oxo-cis-vacc-11-enoyl-[acyl-carrier protein] + Acyl carrier protein + CO2  (cytosol)

28. 3-oxoacyl-[acyl-carrier-protein] reductase (n-C18:1), EC 1.1.1.100
   3-oxo-cis-vacc-11-enoyl-[acyl-carrier protein] + H+ + NADPH => (R)-3-hydroxy-cis-vacc-11-enoyl-[acyl-carrier protein] + NADP+  (cytosol)
   Genes: WP_041087232.1 or WP_041090031.1 or WP_052474785.1

29. 3-hydroxyacyl-[acyl-carrier-protein] dehydratase (n-C18:1), EC 4.2.1.61
   (R)-3-hydroxy-cis-vacc-11-enoyl-[acyl-carrier protein] => H2O + Trans-3-cis-11-vacceoyl-[acyl-carrier protein]  (cytosol)

30. Enoyl-[acyl-carrier-protein] reductase (NADH) (n-C18:1), EC 1.3.1.9
   H+ + NADH + Trans-3-cis-11-vacceoyl-[acyl-carrier protein] => NAD+ + Cis-octadec-11-enoyl-[acyl-carrier protein] (n-C18:1)  (cytosol)
   Genes: WP_041090918.1

31. Acyl-[acyl-carrier-protein] synthetase  (n-C18:1)
   Acyl carrier protein + ATP + Octadecenoate (n-C18:1) => AMP + Cis-octadec-11-enoyl-[acyl-carrier protein] (n-C18:1) + Diphosphate  (cytosol)

32. Acyl-[acyl-carrier-protein] synthetase  (n-C18:0), EC 6.2.1.20
   Acyl carrier protein + ATP + Octadecanoate (n-C18:0) => AMP + Octadecanoyl-ACP (n-C18:0ACP) + Diphosphate  (cytosol)

33. Acyl-[acyl-carrier-protein] synthetase  (n-C12:0), EC 6.2.1.
   Acyl carrier protein + ATP + Dodecanoate (n-C12:0) => AMP + Dodecanoyl-ACP (n-C12:0ACP) + Diphosphate  (cytosol)

34. 3-oxoacyl-[acyl-carrier-protein] synthase (n-C14:0), EC 2.3.1.86
   Dodecanoyl-ACP (n-C12:0ACP) + H+ + Malonyl-[acyl-carrier protein] => 3-Oxotetradecanoyl-[acyl-carrier protein] + Acyl carrier protein + CO2  (cytosol)

35. 3-oxoacyl-[acyl-carrier-protein] reductase (n-C14:0), EC 2.3.1.86
   3-Oxotetradecanoyl-[acyl-carrier protein] + H+ + NADPH <=> (R)-3-Hydroxytetradecanoyl-[acyl-carrier protein] + NADP+  (cytosol)
   Genes: WP_041087232.1 or WP_041090031.1 or WP_052474785.1

36. 3-hydroxyacyl-[acyl-carrier-protein] dehydratase (n-C14:0), EC 4.2.1.59
   (R)-3-Hydroxytetradecanoyl-[acyl-carrier protein] => H2O + Trans-Tetradec-2-enoyl-[acyl-carrier protein]  (cytosol)

37. Enoyl-[acyl-carrier-protein] reductase (NADH) (n-C14:0), EC 2.3.1.-
   H+ + NADH + Trans-Tetradec-2-enoyl-[acyl-carrier protein] => Myristoyl-ACP (n-C14:0ACP) + NAD+  (cytosol)
   Genes: WP_041090918.1

38. 3-oxoacyl-[acyl-carrier-protein] synthase (n-C16:1), EC 2.3.1.41
   H+ + Malonyl-[acyl-carrier protein] + Cis-tetradec-7-enoyl-[acyl-carrier protein] (n-C14:1) => 3-oxo-cis-palm-9-eoyl-[acyl-carrier protein] + Acyl carrier protein + CO2  (cytosol)

39. 3-oxoacyl-[acyl-carrier-protein] reductase (n-C16:1), EC 1.1.1.100
   3-oxo-cis-palm-9-eoyl-[acyl-carrier protein] + H+ + NADPH => (R)-3-hydroxy-cis-palm-9-eoyl-[acyl-carrier protein] + NADP+  (cytosol)
   Genes: WP_041087232.1 or WP_041090031.1 or WP_052474785.1

40. 3-hydroxyacyl-[acyl-carrier-protein] dehydratase (n-C16:1), EC 4.2.1.61
   (R)-3-hydroxy-cis-palm-9-eoyl-[acyl-carrier protein] => H2O + Trans-3-cis-9-palmitoleoyl-[acyl-carrier protein]  (cytosol)

41. Enoyl-[acyl-carrier-protein] reductase (NADH) (n-C16:1), EC 1.3.1.9
   H+ + NADH + Trans-3-cis-9-palmitoleoyl-[acyl-carrier protein] => Cis-hexadec-9-enoyl-[acyl-carrier protein] (n-C16:1) + NAD+  (cytosol)
   Genes: WP_041090918.1

42. D-alanine-D-alanine ligase (reversible), EC 6.3.2.4
   2 D-Alanine + ATP <=> ADP + D-Alanyl-D-alanine + H+ + Phosphate  (cytosol)
   Genes: WP_041086004.1

43. UDP-N-acetylmuramoyl-L-alanyl-D-glutamyl-meso-2,6-diaminopimeloyl-D-alanyl-D-alanine synthetase, EC 6.3.2.10
   D-Alanyl-D-alanine + ATP + UDP-N-acetylmuramoyl-L-alanyl-D-gamma-glutamyl-meso-2,6-diaminopimelate => ADP + H+ + Phosphate + UDP-N-acetylmuramoyl-L-alanyl-D-glutamyl-meso-2,6-diaminopimeloyl-D-alanyl-D-alanine  (cytosol)
   Genes: WP_041086006.1

44. Phospho-N-acetylmuramoyl-pentapeptide-transferase (meso-2,6-diaminopimelate), EC 2.7.8.13
   Undecaprenyl phosphate + UDP-N-acetylmuramoyl-L-alanyl-D-glutamyl-meso-2,6-diaminopimeloyl-D-alanyl-D-alanine => Undecaprenyl-diphospho-N-acetylmuramoyl-L-alanyl-D-glutamyl-meso-2,6-diaminopimeloyl-D-alanyl-D-alanine + UMP  (cytosol)
   Genes: WP_041088891.1

45. UDP-N-acetylglucosamine-N-acetylmuramyl-(pentapeptide)pyrophosphoryl-undecaprenol N-acetylglucosamine transferase, EC 2.4.1.227
   UDP-N-acetyl-D-glucosamine + Undecaprenyl-diphospho-N-acetylmuramoyl-L-alanyl-D-glutamyl-meso-2,6-diaminopimeloyl-D-alanyl-D-alanine => H+ + Undecaprenyl-diphospho-N-acetylmuramoyl-(N-acetylglucosamine)-L-ala-D-glu-meso-2,6-diaminopimeloyl-D-ala-D-ala + UDP  (cytosol)
   Genes: WP_041090028.1

46. Fatty-acid-CoA ligase (decanoate transport via vectoral Co-A coupling)
   ATP [cytosol] + CoA [cytosol] + Decanoate (n-C10:0) [periplasm] + H+ [periplasm] => AMP [cytosol] + Decanoyl-CoA (n-C10:0CoA) [cytosol] + H+ [cytosol] + Diphosphate [cytosol]
   Genes: WP_041089730.1

47. Fatty-acid-CoA ligase (dodecanoate transport via vectoral Co-A coupling)
   ATP [cytosol] + CoA [cytosol] + Dodecanoate (n-C12:0) [periplasm] + H+ [periplasm] => AMP [cytosol] + Dodecanoyl-CoA (n-C12:0CoA) [cytosol] + H+ [cytosol] + Diphosphate [cytosol]
   Genes: WP_041089730.1

48. Fatty-acid-CoA ligase (tetradecanoate transport via vectoral Co-A coupling)
   ATP [cytosol] + CoA [cytosol] + H+ [periplasm] + Tetradecanoate (n-C14:0) [periplasm] => AMP [cytosol] + H+ [cytosol] + Diphosphate [cytosol] + Tetradecanoyl-CoA (n-C14:0CoA) [cytosol]
   Genes: WP_041089730.1

49. Fatty-acid-CoA thioesterase (tetradecanoate), EC 3.1.2.2
   H2O + Tetradecanoyl-CoA (n-C14:0CoA) => CoA + H+ + Tetradecanoate (n-C14:0)  (cytosol)
   Genes: WP_041088017.1

50. Fatty-acid-CoA ligase (tetradecenoate transport via vectoral Co-A coupling)
   ATP [cytosol] + CoA [cytosol] + H+ [periplasm] + Tetradecenoate (n-C14:1) [periplasm] => AMP [cytosol] + H+ [cytosol] + Diphosphate [cytosol] + Tetradecenoyl-CoA (n-C14:1CoA) [cytosol]
   Genes: WP_041089730.1

51. Fatty-acid-CoA ligase (hexadecanoate transport via vectoral Co-A coupling)
   ATP [cytosol] + CoA [cytosol] + H+ [periplasm] + Hexadecanoate (n-C16:0) [periplasm] => AMP [cytosol] + H+ [cytosol] + Palmitoyl-CoA (n-C16:0CoA) [cytosol] + Diphosphate [cytosol]
   Genes: WP_041089730.1

52. Fatty-acid-CoA thioesterase (hexadecanoate), EC 3.1.2.22
   H2O + Palmitoyl-CoA (n-C16:0CoA) => CoA + H+ + Hexadecanoate (n-C16:0)  (cytosol)
   Genes: WP_041088017.1

53. Fatty-acid-CoA ligase (hexadecenoate transport via vectoral Co-A coupling)
   ATP [cytosol] + CoA [cytosol] + H+ [periplasm] + Hexadecenoate (n-C16:1) [periplasm] => AMP [cytosol] + H+ [cytosol] + Hexadecenoyl-CoA (n-C16:1CoA) [cytosol] + Diphosphate [cytosol]
   Genes: WP_041089730.1

54. Fatty-acid-CoA thioesterase (hexadecenoate)
   H2O + Hexadecenoyl-CoA (n-C16:1CoA) => CoA + H+ + Hexadecenoate (n-C16:1)  (cytosol)
   Genes: WP_041088017.1

55. Fatty-acid-CoA ligase (octadecanoate transport via vectoral Co-A coupling)
   ATP [cytosol] + CoA [cytosol] + H+ [periplasm] + Octadecanoate (n-C18:0) [periplasm] => AMP [cytosol] + H+ [cytosol] + Diphosphate [cytosol] + Stearoyl-CoA (n-C18:0CoA) [cytosol]
   Genes: WP_041089730.1

56. Fatty-acid-CoA ligase (octadecenoate transport via vectoral Co-A coupling)
   ATP [cytosol] + CoA [cytosol] + H+ [periplasm] + Octadecenoate (n-C18:1) [periplasm] => AMP [cytosol] + H+ [cytosol] + Octadecenoyl-CoA (n-C18:1CoA) [cytosol] + Diphosphate [cytosol]
   Genes: WP_041089730.1

57. Fatty-acid-CoA thioesterase (octadecenoate)
   H2O + Octadecenoyl-CoA (n-C18:1CoA) => CoA + H+ + Octadecenoate (n-C18:1)  (cytosol)

58. Fatty-acid-CoA ligase (hexanoate transport via vectoral Co-A coupling)
   ATP [cytosol] + CoA [cytosol] + H+ [periplasm] + Hexanoate (n-C6:0) [periplasm] => AMP [cytosol] + H+ [cytosol] + Hexanoyl-CoA (n-C6:0CoA) [cytosol] + Diphosphate [cytosol]
   Genes: WP_041089730.1

59. Fatty-acid-CoA ligase (octanoate transport via vectoral Co-A coupling)
   ATP [cytosol] + CoA [cytosol] + H+ [periplasm] + Octanoate (n-C8:0) [periplasm] => AMP [cytosol] + H+ [cytosol] + Octanoyl-CoA (n-C8:0CoA) [cytosol] + Diphosphate [cytosol]
   Genes: WP_041089730.1

60. Glucosamine-1-phosphate N-acetyltransferase, EC 2.3.1.157
   Acetyl-CoA + D-Glucosamine 1-phosphate => N-Acetyl-D-glucosamine 1-phosphate + CoA + H+  (cytosol)
   Genes: WP_041085321.1

61. UDP-N-acetylglucosamine diphosphorylase, EC 2.7.7.23
   N-Acetyl-D-glucosamine 1-phosphate + H+ + UTP => Diphosphate + UDP-N-acetyl-D-glucosamine  (cytosol)
   Genes: WP_041085321.1

62. UDP-N-acetylglucosamine 1-carboxyvinyltransferase, EC 2.5.1.7
   Phosphoenolpyruvate + UDP-N-acetyl-D-glucosamine => Phosphate + UDP-N-acetyl-3-O-(1-carboxyvinyl)-D-glucosamine  (cytosol)
   Genes: WP_041086969.1 or WP_041087007.1

63. UDP-N-acetylenolpyruvoylglucosamine reductase, EC 1.3.1.98
   H+ + NADPH + UDP-N-acetyl-3-O-(1-carboxyvinyl)-D-glucosamine => NADP+ + UDP-N-acetylmuramate  (cytosol)
   Genes: WP_041088897.1

64. UDP-N-acetylmuramoyl-L-alanine synthetase, EC 6.3.2.8
   L-Alanine + ATP + UDP-N-acetylmuramate => ADP + H+ + Phosphate + UDP-N-acetylmuramoyl-L-alanine  (cytosol)
   Genes: WP_041090827.1

65. UDP-N-acetylmuramoyl-L-alanyl-D-glutamate synthetase, EC 6.3.2.9
   ATP + D-Glutamate + UDP-N-acetylmuramoyl-L-alanine => ADP + H+ + Phosphate + UDP-N-acetylmuramoyl-L-alanyl-D-glutamate  (cytosol)
   Genes: WP_041088893.1

66. UDP-N-acetylmuramoyl-L-alanyl-D-glutamyl-meso-2,6-diaminopimelate synthetase, EC 6.3.2.13
   Meso-2,6-Diaminoheptanedioate + ATP + UDP-N-acetylmuramoyl-L-alanyl-D-glutamate => ADP + H+ + Phosphate + UDP-N-acetylmuramoyl-L-alanyl-D-gamma-glutamyl-meso-2,6-diaminopimelate  (cytosol)
   Genes: WP_041088627.1 or WP_041088890.1

67. Alpha-D-glucose cytidylyltransferase, EC 2.7.7.33
   CTP + D-Glucose 1-phosphate + H+ <=> Diphosphate + CDP-glucose  (cytosol)

68. CDP glucose 4 6 dehydratase, EC 4.2.1.45
   CDP-glucose => H2O + CDP-4-dehydro-6-deoxy-D-glucose  (cytosol)

69. CDP 4 dehydro 6 deoxyglucose reductase
   H+ + NADH + CDP-4-dehydro-6-deoxy-D-glucose => H2O + NAD+ + CDP-4-dehydro-3-6-dideoxy-D-glucose  (cytosol)

70. CDP abequose synthase
   H+ + NADH + CDP-4-dehydro-3-6-dideoxy-D-glucose => NAD+ + CDP-abequose  (cytosol)

71. Glucose-1-phosphate thymidylyltransferase, EC 2.7.7.24
   DTTP + D-Glucose 1-phosphate + H+ => DTDPglucose + Diphosphate  (cytosol)

72. DTDPglucose 4,6-dehydratase, EC 4.2.1.46
   DTDPglucose => DTDP-4-dehydro-6-deoxy-D-glucose + H2O  (cytosol)
   Genes: WP_041085985.1

73. DTDP-4-dehydrorhamnose 3,5-epimerase, EC 5.1.3.13
   DTDP-4-dehydro-6-deoxy-D-glucose => DTDP-4-dehydro-6-deoxy-L-mannose  (cytosol)

74. DTDP-4-dehydrorhamnose reductase, EC 1.1.1.133
   DTDP-4-dehydro-6-deoxy-L-mannose + H+ + NADPH => DTDP-L-rhamnose + NADP+  (cytosol)

75. UTP-glucose-1-phosphate uridylyltransferase (irreversible), EC 2.7.7.9
   D-Glucose 1-phosphate + H+ + UTP => Diphosphate + UDPglucose  (cytosol)
   Genes: WP_041087072.1 or WP_041089496.1

76. UDPglucose 6-dehydrogenase, EC 1.1.1.22
   H2O + 2 NAD+ + UDPglucose => 3 H+ + 2 NADH + UDP-D-glucuronate  (cytosol)
   Genes: WP_041087065.1 or WP_084219772.1

77. Glutamine-fructose-6-phosphate transaminase, EC 2.6.1.16
   D-Fructose 6-phosphate + L-Glutamine => D-Glucosamine 6-phosphate + L-Glutamate  (cytosol)
   Genes: WP_041085519.1

78. Phosphoglucosamine mutase, EC 5.4.2.10
   D-Glucosamine 1-phosphate <=> D-Glucosamine 6-phosphate  (cytosol)
   Genes: WP_041085517.1

79. Glutamate racemase, EC 5.1.1.3
   D-Glutamate <=> L-Glutamate  (cytosol)
   Genes: WP_041090539.1

80. Mannose-1-phosphate guanylyltransferase (GDP), EC 2.7.7.22
   GDP + H+ + D-Mannose 1-phosphate => GDP-D-mannose + Phosphate  (cytosol)
   Genes: WP_041087227.1

81. Murein D,D-carboxypeptidase (murein5p3p) (periplasm), EC 3.4.16.4
   H2O + Two linked disacharide pentapeptide and tripeptide murein units (uncrosslinked, middle of chain) => D-Alanine + Two linked disacharide tetrapeptide and tripeptide murein units (uncrosslinked, middle of chain)  (extracellular space)
   Genes: WP_041090600.1

82. Myo-inositol 1-phosphatase, EC 3.1.3.25
   H2O + 1D-myo-Inositol 1-phosphate => Myo-Inositol + Phosphate  (cytosol)
   Genes: WP_041088792.1

83. Murein polymerizing transglycosylase
   2 Undecaprenyl-diphospho-N-acetylmuramoyl-(N-acetylglucosamine)-L-ala-D-glu-meso-2,6-diaminopimeloyl-D-ala-D-ala => 2 H+ + Two linked disacharide pentapeptide murein units (uncrosslinked, middle of chain) + 2 Undecaprenyl diphosphate  (extracellular space)
   Genes: WP_041090077.1

84. Murein crosslinking transpeptidase 1A:(A2pm->D-ala) (periplasm)
   Two linked disacharide pentapeptide murein units (uncrosslinked, middle of chain) => D-Alanine + Two disacharide linked murein units, pentapeptide crosslinked tetrapeptide (A2pm->D-ala) (middle of chain)  (extracellular space)
   Genes: WP_041090077.1

85. Murein D,D-carboxypeptidase (murein5px4p) (periplasm), EC 3.4.16.4
   H2O + Two disacharide linked murein units, pentapeptide crosslinked tetrapeptide (A2pm->D-ala) (middle of chain) => D-Alanine + Two disacharide linked murein units, tetrapeptide corsslinked tetrapeptide (A2pm->D-ala) (middle of chain)  (extracellular space)
   Genes: WP_041090600.1

86. Murein crosslinking transpeptidase 1B:(A2pm->A2pm) (periplasm)
   Two linked disacharide pentapeptide murein units (uncrosslinked, middle of chain) => D-Alanyl-D-alanine + Two disacharide linked murein units, pentapeptide corsslinked tripeptide (A2pm->A2pm) (middle of chain)  (extracellular space)
   Genes: WP_041090077.1

87. Murein D,D-carboxypeptidase (murein5p5p) (periplasm), EC 3.4.16.4
   H2O + Two linked disacharide pentapeptide murein units (uncrosslinked, middle of chain) => D-Alanine + Two linked disacharide pentapeptide and tetrapeptide murein units (uncrosslinked, middle of chain)  (extracellular space)
   Genes: WP_041090600.1

88. Murein D,D-carboxypeptidase (murein5p4p) (periplasm), EC 3.4.16.4
   H2O + Two linked disacharide pentapeptide and tetrapeptide murein units (uncrosslinked, middle of chain) => D-Alanine + Two linked disacharide tetrapeptide murein units (uncrosslinked, middle of chain)  (extracellular space)
   Genes: WP_041090600.1

89. Murein polymerizing transglycosylase 2 (three linked units)
   Two linked disacharide pentapeptide murein units (uncrosslinked, middle of chain) + Undecaprenyl-diphospho-N-acetylmuramoyl-(N-acetylglucosamine)-L-ala-D-glu-meso-2,6-diaminopimeloyl-D-ala-D-ala => H+ + Three linked disacharide pentapeptide murein units (uncrosslinked, middle of chain) + Undecaprenyl diphosphate  (extracellular space)
   Genes: WP_041090077.1

90. Murein crosslinking transpeptidase 1A:(A2pm->D-ala) (periplasm)
   Three linked disacharide pentapeptide murein units (uncrosslinked, middle of chain) => 2 D-Alanine + Three disacharide linked murein units (pentapeptide crosslinked tetrapeptide (A2pm->D-ala) tetrapeptide corsslinked tetrapeptide (A2pm->D-ala)) (middle of chain)  (extracellular space)
   Genes: WP_041090077.1

91. Murein D,D-carboxypeptidase (murein5px4px4p) (periplasm), EC 3.4.16.4
   H2O + Three disacharide linked murein units (pentapeptide crosslinked tetrapeptide (A2pm->D-ala) tetrapeptide corsslinked tetrapeptide (A2pm->D-ala)) (middle of chain) => D-Alanine + Three disacharide linked murein units (tetrapeptide crosslinked tetrapeptide (A2pm->D-ala) & tetrapeptide corsslinked tetrapeptide (A2pm->D-ala)) (middle of chain)  (extracellular space)
   Genes: WP_041090600.1

92. Undecaprenyl-diphosphatase (periplasm)
   H2O + Undecaprenyl diphosphate => H+ + Phosphate + Undecaprenyl phosphate  (extracellular space)
   Genes: WP_041088370.1

93. O-antigen Acetyl-Transferase
   Acetyl-CoA + Undecaprenyl diphosphate galactose-rhamnose-mannose-abequose => CoA + Undecaprenyl diphosphate galactose-rhamnose-mannose-abequose-acetyl  (cytosol)

94. Undecaprenyl-diphosphatase
   H2O + Undecaprenyl diphosphate => H+ + Phosphate + Undecaprenyl phosphate  (cytosol)
   Genes: WP_041088183.1 or WP_041088370.1 or WP_084219854.1

Subsystem: Cell Envelope Biosynthesis